S-adenosyl-L-methionine biosynthesis in Mammaliicoccus stepanovicii

Class: Amino-acid biosynthesis. Proteins placed by automatic annotation (unreviewed entries).

Sub-pathway: S-adenosyl-L-methionine from L-methionine
Step 1 of 1: methionine adenosyltransferase (EC 2.5.1.6). Genes: metK (SAMEA4384403_00939, A0A239YX78)
  L-methionine + ATP + H2O = S-adenosyl-L-methionine + phosphate + diphosphate [RHEA:21080]
